Organism: Granulicella aggregans. Proteins placed by automatic annotation (unreviewed entries).

Member: lipid IVA 3-deoxy-D-manno-octulosonic acid transferase (EC 2.4.99.12). Genes: HDF16_000611 (A0A7W7ZA10)
  lipid IVA (E. coli) + CMP-3-deoxy-beta-D-manno-octulosonate = alpha-Kdo-(2->6)-lipid IVA (E. coli) + CMP + H(+) [RHEA:28066]

Pathway: LPS core biosynthesis (bacterial outer membrane biogenesis) in Granulicella aggregans.
